# Protein homeostasis > ubiquitin-proteasome system > ubiquitin-fold protein deconjugation > RUB deconjugation

Organism: Oropetium thomaeum
Source: MapMan bin assignment (PLAZA 5.0)

Protein homeostasis > ubiquitin-proteasome system > ubiquitin-fold protein deconjugation > RUB deconjugation > COP9 signalosome complex (8):
Ot_Chr3_g18019, Ot_Chr4_g00393, Ot_Chr4_g21369, Ot_Chr6_g01919, Ot_Chr6_g08613, Ot_Chr7_g13366, Ot_Chr9_g13774, Ot_Chr9_g20286

Protein homeostasis > ubiquitin-proteasome system > ubiquitin-fold protein deconjugation > RUB deconjugation > deneddylase activities (8):
Ot_Chr1_g04691, Ot_Chr6_gn37108, Ot_Chr9_g14458, Ot_Chr2_gn32776, Ot_Chr2_gn33440, Ot_Chr2_gn32777, Ot_Chr1_g21267, Ot_Chr9_g14047

Identifier: 19.2.3.3
Parent bin: Protein homeostasis > ubiquitin-proteasome system > ubiquitin-fold protein deconjugation
Child terms with annotated genes: Protein homeostasis > ubiquitin-proteasome system > ubiquitin-fold protein deconjugation > RUB deconjugation > COP9 signalosome complex (8); Protein homeostasis > ubiquitin-proteasome system > ubiquitin-fold protein deconjugation > RUB deconjugation > deneddylase activities (8)
